Adenosylcobalamin biosynthesis in Hymenobacter metallilatus

Class: Cofactor biosynthesis. Proteins placed by automatic annotation (unreviewed entries).

Sub-pathway: adenosylcobalamin from cob(II)yrinate a,c-diamide
Step 2 of 7: corrinoid adenosyltransferase (EC 2.5.1.17). Genes: EI290_19915 (A0A3R9LV43)
  2 cob(II)alamin + reduced [electron-transfer flavoprotein] + 2 ATP = 2 adenosylcob(III)alamin + 2 triphosphate + oxidized [electron-transfer flavoprotein] + 3 H(+) [RHEA:28671]
  2 cob(II)yrinate a,c diamide + reduced [electron-transfer flavoprotein] + 2 ATP = 2 adenosylcob(III)yrinate a,c-diamide + 2 triphosphate + oxidized [electron-transfer flavoprotein] + 3 H(+) [RHEA:11528]
